# Peroxisome - Sorghum bicolor (sorghum)
KEGG pathway sbi04146
Organism: Sorghum bicolor (sorghum) (Eukaryotes > Plants > Monocots > Grass family)
Derived from the reference map by orthology, which does not show that the pathway is active here.
Class: Cellular Processes > Transport and catabolism

Peroxisomes are essential organelles that play a key role in redox signalling and lipid homeostasis. They contribute to many crucial metabolic processes such as fatty acid oxidation, biosynthesis of ether lipids and free radical detoxification. The biogenesis of peroxisomes starts with the early peroxins PEX3, PEX16 and PEX19 and proceeds via several steps. The import of membrane proteins into peroxisomes needs PEX19 for recognition, targeting and insertion via docking at PEX3. Matrix proteins in the cytosol are recognized by peroxisomal targeting signals (PTS) and transported to the docking complex at the peroxisomal membrane. Peroxisomes' deficiencies lead to severe and often fatal inherited peroxisomal disorders (PD). PDs are usually classified in two groups. The first group is disorders of peroxisome biogenesis which include Zellweger syndrome, and the second group is single peroxisomal enzyme deficiencies.

Interactions and regulation (reference wiring, genes placed by orthology):
- 8058004 [PEX1] is linked to 8066790 [PEX6] (relation type not given).
- 8085582 [PEX7] is linked to 8067008 [PEX5] (relation type not given).
- 8067008 [PEX5] is linked to 110430123 [PEX14]/110434131 [PEX14] (relation type not given).
- 8084143 [PEX13] is linked to 110430123 [PEX14]/110434131 [PEX14] (relation type not given).

Genes:
- 8055046: peroxisome biogenesis protein 16 [K13335]
- 8065468: peroxisome biogenesis protein 3-2 [K13336]
- 8076223: peroxisome biogenesis protein 19-1 [K13337]
- 8058004: peroxisome biogenesis protein 1 [K13338; EC 3.6.4.-]
- 8066790: peroxisome biogenesis protein 6 [K13339; EC 3.6.4.-]
- 8085582: peroxisome biogenesis protein 7 [K13341]
- 8067008: peroxisome biogenesis protein 5 isoform X1 [K13342]
- 110430123: peroxisomal membrane protein PEX14-like isoform X1 [K13343]
- 110434131: peroxisomal membrane protein PEX14-like isoform X1 [K13343]
- 8084143: peroxisomal membrane protein 13 [K13344]
- 8076612: peroxisome biogenesis protein 12 [K13345]
- 110432494: stress-response A/B barrel domain-containing protein UP3 [K13346; EC 2.3.2.27]
- 8060671: peroxisome biogenesis factor 10 [K13346; EC 2.3.2.27]
- 110429933: peroxisome biogenesis protein 2-like [K06664; EC 2.3.2.27, 2.3.2.36]
- 8070130: peroxisome biogenesis protein 2 isoform X2 [K06664; EC 2.3.2.27, 2.3.2.36]
- 110437067: peroxisomal membrane protein PMP22 [K13347]
- 8073789: peroxisomal membrane protein PMP22 [K13347]
- 8083056: protein sym-1 [K13347]
- 8064554: uncharacterized protein LOC8064554 [K13348]
- 8067193: PXMP2/4 family protein 4 [K13348]
- 8069833: protein Mpv17 [K13348]
- 8079385: protein Mpv17 isoform X1 [K13348]
- 8068207: peroxisomal nicotinamide adenine dinucleotide carrier [K13354]
- 8076858: peroxisomal adenine nucleotide carrier 1 [K13354]
- 8078805: peroxisomal nicotinamide adenine dinucleotide carrier [K13354]
- 8056536: 2-hydroxyacyl-CoA lyase [K12261; EC 4.1.2.63]
- 8063400: phytanoyl-CoA dioxygenase 1 [K00477; EC 1.14.11.18]
- 110430258: acyl-coenzyme A oxidase 4, peroxisomal-like [K00232; EC 1.3.3.6]
- 110430730: peroxisomal acyl-coenzyme A oxidase 1-like [K00232; EC 1.3.3.6]
- 110435557: acyl-coenzyme A oxidase 2, peroxisomal [K00232; EC 1.3.3.6]
- 8060086: acyl-coenzyme A oxidase 3, peroxisomal [K00232; EC 1.3.3.6]
- 8065986: acyl-coenzyme A oxidase 4, peroxisomal isoform X1 [K00232; EC 1.3.3.6]
- 8071215: acyl-coenzyme A oxidase 4, peroxisomal [K00232; EC 1.3.3.6]
- 8071364: peroxisomal acyl-coenzyme A oxidase 1 [K00232; EC 1.3.3.6]
- 8075120: acyl-coenzyme A oxidase 4, peroxisomal [K00232; EC 1.3.3.6]
- 110434686: 3-ketoacyl-CoA thiolase 2, peroxisomal-like [K07513; EC 2.3.1.16]
- 8059276: 3-ketoacyl-CoA thiolase 2, peroxisomal [K07513; EC 2.3.1.16]
- 8063963: peroxisomal 2,4-dienoyl-CoA reductase isoform X1 [K13237; EC 1.3.1.124]
- 8063964: peroxisomal 2,4-dienoyl-CoA reductase [K13237; EC 1.3.1.124]
- 8059382: delta(3,5)-Delta(2,4)-dienoyl-CoA isomerase, peroxisomal [K12663; EC 5.3.3.21]
- 8066604: ABC transporter D family member 1 [K25819; EC 7.6.2.4]
- 8074123: ABC transporter D family member 1 [K25819; EC 7.6.2.4]
- 110429766: long chain acyl-CoA synthetase 9, chloroplastic-like [K01897; EC 6.2.1.3]
- 110429995: long chain acyl-CoA synthetase 1-like [K01897; EC 6.2.1.3]
- 110434084: long chain acyl-CoA synthetase 4-like [K01897; EC 6.2.1.3]
- 110435564: long chain acyl-CoA synthetase 8 [K01897; EC 6.2.1.3]
- 8058259: long chain acyl-CoA synthetase 4 [K01897; EC 6.2.1.3]
- 8058626: long chain acyl-CoA synthetase 2 [K01897; EC 6.2.1.3]
- 8060884: probable acyl-activating enzyme 16, chloroplastic [K01897; EC 6.2.1.3]
- 8070252: long chain acyl-CoA synthetase 4 [K01897; EC 6.2.1.3]
- 8070341: long chain acyl-CoA synthetase 6, peroxisomal [K01897; EC 6.2.1.3]
- 8071347: long chain acyl-CoA synthetase 4 isoform X1 [K01897; EC 6.2.1.3]
- 8071348: long chain acyl-CoA synthetase 4 [K01897; EC 6.2.1.3]
- 8072741: long chain acyl-CoA synthetase 9, chloroplastic [K01897; EC 6.2.1.3]
- 8085654: long chain acyl-CoA synthetase 6, peroxisomal [K01897; EC 6.2.1.3]
- 8068429: nudix hydrolase 19, chloroplastic [K03426; EC 3.6.1.22]
- 8056223: malonyl-CoA decarboxylase, mitochondrial isoform X2 [K01578; EC 4.1.1.9]
- 8057984: fatty acyl-CoA reductase 1 [K13356; EC 1.2.1.84]
- 8057985: fatty acyl-CoA reductase 1 [K13356; EC 1.2.1.84]
- 8057990: fatty acyl-CoA reductase 1 isoform X1 [K13356; EC 1.2.1.84]
- 8057991: fatty acyl-CoA reductase 1 [K13356; EC 1.2.1.84]
- 8062537: fatty acyl-CoA reductase 1 [K13356; EC 1.2.1.84]
- 8063746: fatty acyl-CoA reductase 1 [K13356; EC 1.2.1.84]
- 8072774: fatty acyl-CoA reductase 1 isoform X1 [K13356; EC 1.2.1.84]
- 8072775: fatty acyl-CoA reductase 1 [K13356; EC 1.2.1.84]
- 8076131: fatty acyl-CoA reductase 1 [K13356; EC 1.2.1.84]
- 8082134: fatty acyl-CoA reductase 2 [K13356; EC 1.2.1.84]
- 8085202: mevalonate kinase [K00869; EC 2.7.1.36]
- 8055196: serine--glyoxylate aminotransferase [K00830; EC 2.6.1.44, 2.6.1.45, 2.6.1.51]
- 110430300: isocitrate dehydrogenase [NADP] [K00031; EC 1.1.1.42]
- 110433864: cytosolic isocitrate dehydrogenase [NADP]-like [K00031; EC 1.1.1.42]
- 8075909: isocitrate dehydrogenase [NADP] [K00031; EC 1.1.1.42]
- 8054758: probable sarcosine oxidase [K00306; EC 1.5.3.1, 1.5.3.7]
- 8055891: probable sarcosine oxidase [K00306; EC 1.5.3.1, 1.5.3.7]
- 8077394: probable sarcosine oxidase [K00306; EC 1.5.3.1, 1.5.3.7]
- 8079635: probable sarcosine oxidase [K00306; EC 1.5.3.1, 1.5.3.7]
- 8079636: probable sarcosine oxidase [K00306; EC 1.5.3.1, 1.5.3.7]
- 8085063: probable sarcosine oxidase [K00306; EC 1.5.3.1, 1.5.3.7]
- 110433415: hydroxymethylglutaryl-CoA lyase, mitochondrial-like isoform X1 [K01640; EC 4.1.3.4]
- 8069272: hydroxymethylglutaryl-CoA lyase, mitochondrial [K01640; EC 4.1.3.4]
- 8060683: peroxisomal (S)-2-hydroxy-acid oxidase GLO4 isoform X3 [K11517; EC 1.1.3.15]
- 8066803: peroxisomal (S)-2-hydroxy-acid oxidase GLO2 [K11517; EC 1.1.3.15]
- 8074729: peroxisomal (S)-2-hydroxy-acid oxidase GLO3 isoform X1 [K11517; EC 1.1.3.15]
- 8083916: peroxisomal (S)-2-hydroxy-acid oxidase GLO1 isoform X2 [K11517; EC 1.1.3.15]
- 110430724: catalase isozyme 2 [K03781; EC 1.11.1.6]
- 8068221: catalase isozyme 3 [K03781; EC 1.11.1.6]
- 8069231: catalase isozyme 1 [K03781; EC 1.11.1.6]
- 110431820: superoxide dismutase [Cu-Zn] 4A [K04565; EC 1.15.1.1]
- 110432872: superoxide dismutase [Cu-Zn] 2 isoform X1 [K04565; EC 1.15.1.1]
- 8056878: superoxide dismutase [Cu-Zn] 2 [K04565; EC 1.15.1.1]
- 8057804: superoxide dismutase [Cu-Zn], chloroplastic [K04565; EC 1.15.1.1]
- 8058337: superoxide dismutase [Mn] 3.4, mitochondrial [K04564; EC 1.15.1.1]
- 8066912: superoxide dismutase [Fe] 1, chloroplastic [K04564; EC 1.15.1.1]
- 8068761: superoxide dismutase [Fe] 2, chloroplastic [K04564; EC 1.15.1.1]
- 110434890: xanthine dehydrogenase [K00106; EC 1.17.1.4, 1.17.3.2]
- 8069012: tropinone reductase-like 3 [K11147; EC 1.1.-.-]
- 8084637: tropinone reductase-like 3 [K11147; EC 1.1.-.-]
